Organism: Shimia abyssi. Proteins placed by automatic annotation (unreviewed entries).

Sub-pathway: FMN from riboflavin (ATP route)
Step 1 of 1: riboflavin kinase (EC 2.7.1.26); FAD synthase (EC 2.7.7.2). Genes: CLV88_11515 (A0A2P8F7H9)
  riboflavin + ATP = FMN + ADP + H(+) [RHEA:14357]
  FMN + ATP + H(+) = FAD + diphosphate [RHEA:17237]

Pathway: FMN biosynthesis (cofactor biosynthesis) in Shimia abyssi.
